Gut microbiome atlas model msp_0371: Vitamin B6 metabolism
Organism: unclassified Roseburia (metagenomic species pangenome msp_0371)
6 reactions.
The model file names no subsystems; reactions are grouped by the subsystem or pathway that their identifiers have in BiGG, VMH, KEGG or MetaCyc, so a group may be only a fragment of its pathway.

reaction | equation | compartment | EC | gene rule | PMID
rxn00124: ATP:pyridoxal 5'-phosphotransferase | ATP + Pyridoxal → ADP + Pyridoxal phosphate | cytosol | 2.7.1.35 | - | -
rxn01249: Pyridoxine:NADP+ 4-oxidoreductase | NADPH + H+ + Pyridoxal → NADP + Pyridoxol | cytosol | 1.1.1.65 | - | -
rxn01396: ATP:pyridoxal 5'-phosphotransferase | ATP + Pyridoxol → ADP + Pyridoxine phosphate | cytosol | 2.7.1.35 | - | -
rxn01807: ATP:pyridoxal 5'-phosphotransferase | ATP + PM → ADP + Pyridoxamine phosphate | cytosol | 2.7.1.35 | - | -
rxn03445: O-Phospho-4-hydroxy-L-threonine:2-oxoglutarate aminotransferase | 2-Oxoglutarate + 4-(Phosphonooxy)-threonine ⇌ L-Glutamate + 2-Oxo-3-hydroxy-4-phosphobutanoate | cytosol | 2.6.1.52 | - | -
rxn03446: O-Phospho-4-hydroxy-L-threonine phospho-lyase (adding water) | H2O + 4-(Phosphonooxy)-threonine → Phosphate + H+ + 4-Hydroxy-L-threonine | cytosol | 4.2.3.1 | - | -